Pathway: pyruvate decarboxylase deficiency pathway
Species: Canis lupus familiaris
Database: Rat Genome Database Pathway Ontology annotations
Identifier: PW:0001752
Synonyms: pyruvate dehydrogenase complex deficiency pathway; pyruvate dehydrogenase deficiency pathway
Parent terms: is a inborn error of pyruvate metabolism pathway
Child terms with annotated genes: pyruvate dehydrogenase E1 deficiency pathway (21); pyruvate dehydrogenase E2 deficiency pathway (21); pyruvate dehydrogenase E3 deficiency pathway (21)
Evidence codes: ISO sequence orthology

Genes annotated directly: ISO from SMPDB (21):
- GRHPR (glyoxylate and hydroxypyruvate reductase)
- DLAT (dihydrolipoamide S-acetyltransferase)
- PDHB (pyruvate dehydrogenase E1 subunit beta)
- PCK1 (phosphoenolpyruvate carboxykinase 1)
- ACACA (acetyl-CoA carboxylase alpha)
- AKR1B1 (aldo-keto reductase family 1 member B)
- LDHD (lactate dehydrogenase D)
- PDHA1 (pyruvate dehydrogenase E1 subunit alpha 1)
- ALDH2 (aldehyde dehydrogenase 2 family member)
- ME1 (malic enzyme 1)
- ME2 (malic enzyme 2)
- DLD (dihydrolipoamide dehydrogenase)
- ACSS2 (acyl-CoA synthetase short chain family member 2)
- MDH1 (malate dehydrogenase 1)
- ACOT12 (acyl-CoA thioesterase 12)
- ACYP1 (acylphosphatase 1)
- PC (pyruvate carboxylase)
- HAGH (hydroxyacylglutathione hydrolase)
- ACAT1 (acetyl-CoA acetyltransferase 1)
- PKLR (pyruvate kinase L/R)
- GLO1 (glyoxalase I)

Further genes annotated to more specific terms (16):
ACO2, CS, DLST, FH, IDH3A, IDH3B, IDH3G, MDH2, MPC1, OGDH, SDHA, SDHB, SDHC, SDHD, SUCLG1, SUCLG2
